One subsystem of EMBL GEMs Stackebrandtia nassauensis DSM 44728, a genome-scale metabolic model of Stackebrandtia nassauensis DSM 44728: 9 reactions and 2 genes.
The model file names no subsystems; reactions are grouped by the subsystem or pathway that their identifiers have in BiGG, VMH, KEGG or MetaCyc, so a group may be only a fragment of its pathway.

- 3 H+ + (S)-Methylmalonyl-CoA + 2 NADPH + Arachidic acid -> CO2 + CoA + H2O + 2 NADP+ + Methyl behenic acid in the cytosol. FASm220, encoded by WP_013016433.1.
- 3 H+ + (S)-Methylmalonyl-CoA + 2 NADPH + Methyl behenic acid -> CO2 + CoA + H2O + 2 NADP+ + Dimethyl lignoceric acid in the cytosol. FASm240, encoded by WP_013016433.1.
- 3 H+ + (S)-Methylmalonyl-CoA + 2 NADPH + Dimethyl lignoceric acid -> CO2 + CoA + H2O + 2 NADP+ + Tri-methyl hexacosanoate in the cytosol. FASm260, encoded by WP_013016433.1.
- 3 H+ + (S)-Methylmalonyl-CoA + 2 NADPH + Tri-methyl hexacosanoate -> CO2 + CoA + H2O + 2 NADP+ + Tetra-methyl octacosanoate in the cytosol. FASm280, encoded by WP_013016433.1.
- 2 H+ + 2 Tetra-methyl octacosanoate + Phthiocerol A -> 2 H2O + Phthiocerol dimycocerosate A (Mtb) in the cytosol. PDIMAS, no gene assigned.
- 14 H+ + 2 Malonyl-CoA + 2 (S)-Methylmalonyl-CoA + 10 NADPH + Eicosanoyl-ACP (n-C20:0) -> 2 CO2 + 4 CoA + 5 H2O + 10 NADP+ + Phthiocerol precursor bound ACP in the cytosol. PREPTHS, no gene assigned.
- H2O + Phthiocerol precursor bound ACP -> Acyl carrier protein + H+ + Phthiocerol precursor in the cytosol. PREPHACPH, encoded by WP_083787175.1.
- H+ + Phthiocerol precursor -> CO2 + Phthiodolone in the cytosol. PHTHDLS, no gene assigned.
- S-Adenosyl-L-methionine + NADPH + Phthiodolone -> S-Adenosyl-L-homocysteine + NADP+ + Phthiocerol A in the cytosol. PHTHS, no gene assigned.

Genes: WP_013016433.1, WP_083787175.1

Subsystem: Membrane Metabolism